Organism: Streptomyces reniochalinae. Proteins placed by automatic annotation (unreviewed entries).

Sub-pathway: (4-hydroxyphenyl)pyruvate from prephenate (NAD(+) route)
Step 1 of 1: prephenate dehydrogenase (EC 1.3.1.12). Genes: DQ392_00945 (A0A367F610)
  prephenate + NAD(+) = 3-(4-hydroxyphenyl)pyruvate + CO2 + NADH [RHEA:13869]

Pathway: L-tyrosine biosynthesis (amino-acid biosynthesis) in Streptomyces reniochalinae.
